Organism: Oryza barthii
Source: PlantRegMap
Method: promoter scan with the factor's binding motif, no further support

Genes with the motif in their promoter (238):
OBART08G07880, OBART05G06480, OBART06G00990, OBART03G27120, OBART01G44610, OBART01G42070, OBART01G33940, OBART04G12350, OBART09G03690, OBART03G01850, OBART11G03230, OBART03G25130, OBART01G02520, OBART05G14900, OBART04G20510, OBART07G24560, OBART04G08640, OBART06G09110, OBART12G01630, OBART07G25950, OBART07G04140, OBART05G06170, OBART11G16830, OBART07G22890, OBART12G19630,
OBART11G00760, OBART08G12870, OBART08G00870, EPlOBAG00000002626, OBART01G22730, OBART01G02380, OBART09G09360, OBART04G21190, OBART07G25650, OBART04G13230, OBART12G13500, OBART02G27980, OBART07G04370, OBART02G37430, OBART05G13370, OBART02G01470, OBART03G29340, OBART12G03580, OBART03G03540, OBART02G10390, OBART04G09330, OBART08G12610, OBART06G07790, OBART11G00190, OBART05G11690,
EPlOBAG00000000784, OBART07G06190, OBART02G04990, OBART10G17410, OBART07G08610, OBART05G16590, OBART02G34810, OBART10G02370, OBART05G15420, OBART07G06820, OBART09G20190, OBART06G06330, OBART03G35500, OBART05G12250, OBART10G05850, OBART02G02540, OBART11G10770, OBART04G20420, OBART05G18110, OBART12G16950, OBART02G34860, OBART03G39470, OBART05G13820, EPlOBAG00000000693, OBART05G25950,
OBART09G08920, OBART05G00590, OBART04G00230, OBART08G00860, OBART11G04700, OBART02G24950, OBART03G39250, OBART07G05900, OBART10G06560, OBART04G01310, OBART02G00790, OBART02G33870, OBART06G26780, OBART07G04400, EPlOBAG00000001940, OBART06G14430, OBART03G31500, OBART01G35710, OBART01G33750, OBART10G12800, OBART08G17610, OBART03G35970, OBART06G27700, OBART06G09810, OBART12G01480,
OBART10G06530, OBART11G17100, OBART01G45310, OBART07G24790, OBART04G05930, OBART09G17030, OBART11G11230, OBART01G02640, OBART12G08190, OBART03G08550, OBART08G10090, EPlOBAG00000000655, OBART02G24640, OBART01G02270, OBART08G14130, OBART07G08620, OBART08G07060, OBART12G10090, OBART07G10810, OBART09G12380, OBART11G20080, OBART08G17110, PFK, OBART08G17050, OBART07G01740,
OBART11G05970, OBART08G15210, OBART08G23210, OBART09G14110, OBART02G15080, OBART01G01010, OBART05G13620, OBART01G32310, OBART10G12600, OBART06G09520, OBART08G13240, OBART12G11270, OBART03G39710, OBART02G03850, OBART03G02400, OBART02G03110, OBART06G15580, OBART04G05690, OBART12G11560, OBART03G18500, OBART11G05060, OBART12G01640, OBART08G06870, OBART06G21480, OBART04G19030,
OBART12G05890, OBART12G09380, OBART05G24830, OBART04G04820, OBART10G13870, OBART02G04770, OBART11G21550, OBART11G14410, OBART01G33950, OBART11G16020, OBART04G28020, OBART04G00630, OBART07G18530, OBART05G14730, OBART02G37300, OBART10G07530, OBART02G00570, OBART02G36200, OBART04G21880, OBART11G04200, OBART07G24620, OBART03G16610, OBART09G12500, OBART06G03310, OBART10G19000,
OBART01G25310, OBART05G20030, OBART08G23590, OBART01G06020, OBART12G08690, OBART03G23410, OBART01G34240, OBART07G24010, OBART10G16260, OBART05G02580, OBART03G36320, OBART06G13980, OBART12G06200, OBART03G33760, OBART07G24310, OBART11G19790, OBART03G01730, OBART11G21620, EPlOBAG00000000480, OBART12G01760, OBART03G16410, OBART01G43300, OBART07G26630, OBART07G15970, OBART05G25920,
OBART01G00870, OBART07G03650, OBART03G11480, OBART03G12250, OBART04G20700, OBART01G29300, OBART11G05260, OBART09G20200, OBART09G03980, OBART02G05180, OBART03G35960, OBART02G26060, OBART04G12490, OBART07G07830, EPlOBAG00000002498, OBART03G36630, OBART12G10520, OBART05G27510, OBART10G15190, EPlOBAG00000002040, OBART02G06970, OBART01G34410, OBART11G22500, OBART02G04080, OBART03G21040,
OBART07G16940, OBART03G39240, OBART04G25260, OBART09G09260, OBART08G12330, OBART02G25920, OBART09G08930, OBART02G10420, OBART05G18900, OBART03G01540, OBART08G11020, OBART06G21470, OBART03G39430

Regulon: OBART02G26230 targets
